Acetyl-CoA biosynthesis in Nonomuraea soli

Class: Metabolic intermediate biosynthesis. Proteins placed by automatic annotation (unreviewed entries).

Sub-pathway: acetyl-CoA from acetate
Step 1 of 2: acetate kinase (EC 2.7.2.1). Genes: ackA (HNR30_001373, A0A7W0CF45), ackA (HNR30_001640, A0A7W0CFN4)
  acetate + ATP = acetyl phosphate + ADP [RHEA:11352]
